NAD(+) biosynthesis in Lactobacillus porci

Class: Cofactor biosynthesis. Proteins placed by automatic annotation (unreviewed entries).

Sub-pathway: nicotinate D-ribonucleotide from nicotinate
Step 1 of 1: nicotinate phosphoribosyltransferase (EC 6.3.4.21). Genes: FYJ62_00140 (A0A6A8MAJ5)
  5-phospho-alpha-D-ribose 1-diphosphate + nicotinate + ATP + H2O = nicotinate beta-D-ribonucleotide + ADP + phosphate + diphosphate [RHEA:36163]

Sub-pathway: deamido-NAD(+) from nicotinate D-ribonucleotide
Step 1 of 1: nicotinate-nucleotide adenylyltransferase (EC 2.7.7.18). Genes: nadD (FYJ62_03155, A0A6A8MDK6)
  nicotinate beta-D-ribonucleotide + ATP + H(+) = deamido-NAD(+) + diphosphate [RHEA:22860]

Sub-pathway: NAD(+) from deamido-NAD(+) (ammonia route)
Step 1 of 1: NAD(+) synthase (EC 6.3.1.5). Genes: nadE (FYJ62_00865, A0A6A8MAN7)
  deamido-NAD(+) + NH4(+) + ATP = AMP + diphosphate + NAD(+) + H(+) [RHEA:21188]
